Organism: Actinoplanes philippinensis. Proteins placed by automatic annotation (unreviewed entries).

Member: beta-ketoacyl-[acyl-carrier-protein] synthase III (EC 2.3.1.180). Genes: fabH (SAMN05421541_102627, A0A1I2C068), fabH (SAMN05421541_104548, A0A1I2EL88)
  malonyl-[ACP] + acetyl-CoA + H(+) = 3-oxobutanoyl-[ACP] + CO2 + CoA [RHEA:12080]
Member: beta-ketoacyl-[acyl-carrier-protein] synthase I (EC 2.3.1.41); beta-ketoacyl-[acyl-carrier-protein] synthase II (EC 2.3.1.179). Genes: SAMN05421541_102629 (A0A1I2C1V7)
  a fatty acyl-[ACP] + malonyl-[ACP] + H(+) = a 3-oxoacyl-[ACP] + holo-[ACP] + CO2 [RHEA:22836]
  (9Z)-hexadecenoyl-[ACP] + malonyl-[ACP] + H(+) = 3-oxo-(11Z)-octadecenoyl-[ACP] + holo-[ACP] + CO2 [RHEA:55040]
Other members. Genes: acpP (SAMN05421541_102628, A0A1I2C1T7)

Pathway: fatty acid biosynthesis (lipid metabolism) in Actinoplanes philippinensis.
